Gluconeogenesis in Roseiarcus fermentans

Class: Carbohydrate biosynthesis. Proteins placed by automatic annotation (unreviewed entries).

Member: phosphoenolpyruvate carboxykinase (GTP) (EC 4.1.1.32). Genes: pckG (DFR50_1332, A0A366ETL5)
  oxaloacetate + GTP = phosphoenolpyruvate + GDP + CO2 [RHEA:10388]
Member: pyruvate, water dikinase (EC 2.7.9.2). Genes: DFR50_1543 (A0A366EIF6)
  pyruvate + ATP + H2O = phosphoenolpyruvate + AMP + phosphate + 2 H(+) [RHEA:11364]
Member: glucose-6-phosphate isomerase (EC 5.3.1.9). Genes: pgi (DFR50_11799, A0A366F979)
  alpha-D-glucose 6-phosphate = beta-D-fructose 6-phosphate [RHEA:11816]
Member: triose-phosphate isomerase (EC 5.3.1.1). Genes: tpiA (DFR50_14618, A0A366EL90)
  D-glyceraldehyde 3-phosphate = dihydroxyacetone phosphate [RHEA:18585]
